A KEGG organism pathway
Organism: Metabacillus elymi (Prokaryotes > Bacteria > Bacilli > Metabacillus)
Derived from the reference map by orthology, which does not show that the pathway is active here.

[Genes]
secDF (HUW50_01540): protein translocase subunit SecDF [K12257]
secE (HUW50_09835): preprotein translocase subunit SecE [K03073]
secE (HUW50_15420): preprotein translocase subunit SecE [K03073]
secG (HUW50_05885): preprotein translocase subunit SecG [K03075]
secY (HUW50_10010): preprotein translocase subunit SecY [K03076]
secY (HUW50_15425): preprotein translocase subunit SecY [K03076]
yajC (HUW50_01570): preprotein translocase subunit YajC [K03210]
yidC (HUW50_09180): YidC family membrane integrase SpoIIIJ [K03217]
yidC (HUW50_15260): membrane protein insertase YidC [K03217]
secA (HUW50_06480): preprotein translocase subunit SecA [K03070; EC 7.4.2.8]
ftsY (HUW50_19650): signal recognition particle-docking protein FtsY [K03110]
ffh (HUW50_19660): signal recognition particle protein [K03106; EC 3.6.5.4]
HUW50_04980: twin-arginine translocase TatA/TatE family subunit [K03116]
HUW50_05495: twin-arginine translocase TatA/TatE family subunit [K03116]
HUW50_10745: twin-arginine translocase TatA/TatE family subunit [K03116]
tatA (HUW50_12355): twin-arginine translocase TatA/TatE family subunit [K03116]
tatA (HUW50_14775): twin-arginine translocase TatA/TatE family subunit [K03116]
HUW50_15055: twin-arginine translocase TatA/TatE family subunit [K03116]
HUW50_23970: twin-arginine translocase TatA/TatE family subunit [K03116]
tatC (HUW50_10750): twin-arginine translocase subunit TatC [K03118]
tatC (HUW50_12350): twin-arginine translocase subunit TatC [K03118]
tatC (HUW50_14780): twin-arginine translocase subunit TatC [K03118]

The pathway described above: Bacterial secretion system - Metabacillus elymi
KEGG pathway meku03070
Class: Environmental Information Processing > Membrane transport
